One subsystem of EMBL GEMs Cohaesibacter marisflavi CGMCC 1 9157, a genome-scale metabolic model of Cohaesibacter marisflavi CGMCC 1 9157: 15 reactions and 16 genes.
The model file names no subsystems; reactions are grouped by the subsystem or pathway that their identifiers have in BiGG, VMH, KEGG or MetaCyc, so a group may be only a fragment of its pathway.

- Allantoate + H2O ⇌ (-)-Ureidoglycolate + Urea in the cytosol. Allantoate amidinohydrolase  reversible (EC 3.5.3.4), encoded by WP_090068568.1.
- H2O + L-Histidinol phosphate → L-Histidinol + Phosphate in the cytosol. Histidinol-phosphatase (EC 3.1.3.15), encoded by WP_090069435.1.
- H2O + L-Histidinol + 2 Nicotinamide adenine dinucleotide → 3 H+ + L-Histidine + 2 Nicotinamide adenine dinucleotide - reduced in the cytosol. Histidinol dehydrogenase (EC 1.1.1.23), encoded by WP_090070274.1.
- L-Histidine → Ammonium + Urocanate in the cytosol. Histidase r (EC 4.3.1.3), encoded by WP_090074063.1.
- H2O + Urocanate → 4-Imidazolone-5-propanoate in the cytosol. Urocanase (EC 4.2.1.49), encoded by WP_090074066.1.
- H2O + 4-Imidazolone-5-propanoate → H+ + N-Formimidoyl-L-glutamate in the cytosol. Imidazolonepropionase (EC 3.5.2.7), encoded by WP_090074061.1.
- 2 H+ + H2O + N-Formimidoyl-L-glutamate → Ammonia + N-Formyl-L-glutamate in the cytosol. FORGLUIH (EC 3.5.3.13), encoded by WP_090074059.1.
- H2O + N-Formyl-L-glutamate → Formate + L-Glutamate + 2 H+ in the cytosol. N-Formyl-L-glutamate amidohydrolase (EC 3.5.1.68), encoded by WP_090074064.1.
- ATP + Alpha-D-Ribose 5-phosphate ⇌ AMP + H+ + 5-Phospho-alpha-D-ribose 1-diphosphate in the cytosol. Phosphoribosylpyrophosphate synthetase (EC 2.7.6.1), encoded by WP_090073075.1.
- ATP + 5-Phospho-alpha-D-ribose 1-diphosphate → Diphosphate + 1-(5-Phosphoribosyl)-ATP in the cytosol. ATP phosphoribosyltransferase (EC 2.4.2.17), encoded by WP_090070863.1.
- H2O + 1-(5-Phosphoribosyl)-ATP → H+ + Diphosphate + 1-(5-Phosphoribosyl)-AMP in the cytosol. Phosphoribosyl-ATP pyrophosphatase (EC 3.6.1.31), encoded by WP_090072360.1 or WP_090074907.1.
- H2O + 1-(5-Phosphoribosyl)-AMP → 1-(5-Phosphoribosyl)-5-[(5-phosphoribosylamino)methylideneamino]imidazole-4-carboxamide in the cytosol. Phosphoribosyl-AMP cyclohydrolase (EC 3.5.4.19), encoded by WP_090072360.1 or WP_090074907.1.
- 1-(5-Phosphoribosyl)-5-[(5-phosphoribosylamino)methylideneamino]imidazole-4-carboxamide ⇌ 5-[(5-phospho-1-deoxyribulos-1-ylamino)methylideneamino]-1-(5-phosphoribosyl)imidazole-4-carboxamide in the cytosol. 1-(5-phosphoribosyl)-5-[(5-phosphoribosylamino)methylideneamino)imidazole-4-carboxamide isomerase (EC 5.3.1.16), encoded by WP_090072356.1.
- L-Glutamine + 5-[(5-phospho-1-deoxyribulos-1-ylamino)methylideneamino]-1-(5-phosphoribosyl)imidazole-4-carboxamide → 5-Amino-1-(5-Phospho-D-ribosyl)imidazole-4-carboxamide + D-erythro-1-(Imidazol-4-yl)glycerol 3-phosphate + L-Glutamate + H+ in the cytosol. Imidazole-glycerol-3-phosphate synthase (EC 4.1.3.-), encoded by WP_090072354.1 and WP_090072358.1.
- D-erythro-1-(Imidazol-4-yl)glycerol 3-phosphate → H2O + 3-(Imidazol-4-yl)-2-oxopropyl phosphate in the cytosol. Imidazoleglycerol-phosphate dehydratase (EC 4.2.1.19), encoded by WP_090072351.1.

Genes: WP_090068568.1, WP_090070863.1, WP_090074059.1, WP_090074063.1, WP_090070274.1, WP_090069435.1, WP_090072354.1, WP_090072358.1, WP_090072351.1, WP_090074061.1, WP_090074064.1, WP_090072360.1, WP_090074907.1, WP_090072356.1, WP_090073075.1, WP_090074066.1

Subsystem: Histidine metabolism